1,6-anhydro-N-acetylmuramate degradation in Nonomuraea muscovyensis

Class: Amino-sugar metabolism. Proteins placed by automatic annotation (unreviewed entries).

Member: anhydro-N-acetylmuramic acid kinase (EC 2.7.1.170). Genes: anmK (FHU36_007155, A0A7X0F070)
  1,6-anhydro-N-acetyl-beta-muramate + ATP + H2O = N-acetyl-D-muramate 6-phosphate + ADP + H(+) [RHEA:24952]
